LOC103850638 targets
Brassica rapa, PlantRegMap

Genes with the motif in their promoter (569):
LOC103858828, LOC103832219, LOC103844738, LOC103862958, LOC103848147, LOC103836630, LOC103829878, LOC103872346, LOC103850713, LOC103849745, LOC103875379, LOC103846433, LOC103836963, LOC103873661, LOC103852477, LOC103856503, LOC103834382, LOC103833695, LOC103853297, LOC103868490, LOC103853781, LOC103829279, LOC103832761, LOC103830721, LOC103844459,
LOC103842439, LOC103829127, LOC103846757, LOC103861824, LOC103845676, LOC103854676, LOC103835577, LOC103846282, LOC103841434, LOC103833990, LOC103857562, LOC103836044, LOC103859186, LOC103871893, LOC103830494, LOC103844872, LOC103842522, LOC103853794, LOC103829218, LOC103845456, LOC103842827, LOC103874225, LOC103841996, LOC103867382, LOC103865275,
LOC103852142, LOC103846904, LOC103839274, LOC103860276, LOC103855065, LOC103866745, LOC103869865, LOC103863493, LOC103872776, LOC103863259, LOC103827865, LOC103869626, LOC103839694, LOC103846914, LOC103843820, LOC103855498, LOC103841570, LOC103861710, LOC103875135, LOC103833911, LOC103864966, LOC103829748, LOC103830052, LOC103853378, LOC103852879,
LOC103839068, TRNAK-UUU, LOC103849753, LOC103865010, LOC103852725, LOC103861466, LOC103854924, LOC103835854, LOC103846072, LOC103866001, LOC103875337, LOC103857213, LOC103869684, LOC103830534, LOC103839092, LOC103833424, LOC103858116, LOC103836629, LOC103860551, LOC103859817, LOC103832170, LOC103828935, LOC103873891, LOC103858649, LOC103872274,
LOC103836579, LOC103851096, LOC103832427, LOC103862775, LOC103834409, LOC103849162, LOC103865011, LOC103859601, LOC103843005, LOC103874524, LOC103849136, LOC103834795, LOC103847098, LOC103874929, LOC103858827, LOC103873010, LOC103869362, LOC103841854, LOC103830828, LOC103856343, LOC103849768, LOC103842365, LOC103841498, LOC103869710, LOC103863104,
LOC103855775, LOC103835392, LOC103853761, LOC103854962, LOC103855581, LOC103849663, LOC103855813, LOC103828044, LOC103832310, LOC103851664, LOC103872811, LOC103853757, LOC103854656, LOC103836016, LOC103837933, LOC103834653, LOC103833833, LOC103835998, LOC103871479, LOC103847366, LOC103838496, LOC103866471, LOC103842846, LOC103839809, LOC103854561,
LOC103850510, LOC103865372, LOC103869838, LOC103852754, LOC103871897, LOC103843723, LOC103870161, LOC103860312, LOC103867354, LOC103839782, LOC103839742, LOC103835737, LOC103829566, LOC103874572, LOC103867530, LOC103845542, LOC103845893, LOC103833976, LOC103836011, LOC103851856, LOC103862653, LOC103854487, LOC103873907, LOC103829064, LOC103854677,
LOC103846756, LOC103843965, LOC103867039, LOC103865410, LOC103828410, LOC103875414, LOC103847540, LOC103847088, LOC103832661, LOC103836101, LOC103839067, LOC103847649, LOC103833275, LOC103867952, LOC103853035, LOC103871469, LOC103870261, LOC103846642, LOC103845365, LOC103854191, LOC103840902, LOC103847186, LOC103836632, LOC103832301, LOC103846016,
LOC103860637, LOC103828372, LOC103849754, LOC103837956, LOC103865584, LOC103861787, LOC103871258, LOC103864501, LOC103828561, LOC103845199, LOC103843444, LOC103846782, LOC103855593, LOC103851606, LOC103872239, LOC103859343, LOC103839351, LOC103832651, LOC103831377, LOC103862774, LOC103855589, LOC103858128, LOC103856502, LOC103841629, LOC103844264,
LOC103858865, LOC103863852, LOC103865374, LOC103875427, LOC103834361, LOC103839442, LOC103863495, LOC103834356, LOC103873074, LOC103841619, LOC103857815, LOC103855948, LOC103861290, TRNAN-GUU, LOC103872454, LOC103874452, LOC103832429, LOC103846721, LOC103858269, LOC103827816, LOC103829669, LOC103854286, LOC103844667, LOC103841929, LOC103854715,
LOC103864228, LOC103832912, LOC103863441, LOC103857866, LOC103855946, LOC103866185, LOC103851280, LOC103834403, LOC103831271, LOC103832570, LOC103869300, LOC103851530, LOC103872826, LOC103859253, LOC103853865, LOC103830065, LOC103868133, LOC103845594, LOC103832902, LOC103845546, LOC103836600, LOC103856106, LOC103855583, LOC103827627, LOC103830049,
LOC103854956, LOC103836853, LOC103846955, LOC103865500, LOC103829063, LOC103828073, LOC103842495, LOC103831326, LOC103860384, LOC103839325, LOC103868170, LOC103855938, LOC103874753, LOC103843751, LOC103856895, LOC103870002, LOC103844543, LOC103861698, LOC103843658, LOC103857265, LOC103846718, LOC103846258, LOC103866222, LOC103849491, LOC103844983,
LOC103831383, LOC103855437, LOC103874375, LOC103837076, LOC103850974, LOC103845418, LOC103844338, LOC103865365, LOC103855128, LOC103846917, LOC103868051, LOC103836350, LOC103847226, LOC103873784, LOC103828799, LOC103833854, LOC103849489, LOC103872194, LOC103853869, LOC103831694, LOC103851370, LOC103862701, LOC103845262, LOC103836313, LOC103827799,
LOC103850695, LOC103851903, LOC103871898, LOC103871031, LOC103856894, LOC103835299, LOC103840841, LOC103861025, LOC103857264, LOC103832533, LOC103847693, LOC103860882, LOC103837847, LOC103862731, LOC103844115, LOC103838094, LOC103874182, LOC103831971, LOC103866786, LOC103867989, LOC103854159, LOC103861379, LOC103860282, LOC103864770, LOC103852509,
LOC103854187, LOC103842080, LOC103873879, LOC103859290, LOC103835879, LOC103834743, LOC103874959, LOC103852871, LOC103868633, LOC103846680, LOC103828122, LOC103843426, LOC103865904, LOC103840587, TRNAM-CAU, LOC103851433, LOC103859256, LOC103846514, LOC103863866, LOC103869637, LOC103853504, LOC103856227, LOC103849662, LOC103873465, LOC103863501,
LOC103862573, LOC103861095, LOC103847081, LOC103852293, LOC103846846, LOC103838092, LOC103865112, LOC103831192, LOC103854303, LOC103854430, LOC103855855, LOC103872402, LOC103849551, LOC103839641, LOC103844586, LOC103845608, LOC103845348, LOC103832393, LOC103867038, LOC103834300, LOC103858866, LOC103856518, LOC103833989, LOC103828744, LOC103841235,
LOC103867101, LOC103832523, LOC103841233, LOC103858708, LOC103860763, TRNAS-UGA, LOC103249164, LOC103867104, LOC103830677, LOC103849927, LOC103838753, LOC103853043, LOC103865891, LOC103857166, LOC103836874, LOC103857951, LOC103864959, LOC103844895, LOC103845804, LOC103862375, LOC103834781, LOC103837334, LOC103853615, LOC103855279, LOC103842176,
LOC103842934, LOC103835476, LOC103834900, LOC103828063, LOC103828423, LOC103853607, LOC103850486, LOC103866697, LOC103847041, LOC103868013, LOC103842015, LOC103873481, LOC103834443, LOC103854089, LOC103844790, LOC103863482, LOC103874762, LOC103872938, LOC103863089, LOC103866516, LOC103857920, LOC103865830, LOC103841818, LOC103857670, LOC103839123,
LOC103873733, LOC103859491, LOC103837432, LOC103869624, LOC103853639, LOC103827635, LOC103859080, LOC103866293, LOC103865421, LOC103849769, LOC103863088, LOC103857178, LOC103830834, LOC103838909, LOC103857292, LOC103857298, LOC103857127, LOC103866679, LOC103864555, LOC103861744, LOC103829742, LOC103854441, LOC103843522, LOC103853428, LOC103861507,
LOC103838993, LOC103851678, LOC103850549, LOC103865673, LOC103827682, LOC103845593, LOC103854925, LOC103841288, LOC103868381, LOC103832933, LOC103850646, LOC103859150, LOC103839211, LOC103851552, LOC103836148, LOC103846929, LOC103860098, LOC103837029, LOC103871392, LOC103835474, LOC103842104, LOC103831015, LOC103858584, LOC103834620, LOC103855246,
LOC103858515, LOC103873545, LOC103837554, LOC103863878, LOC103843491, LOC103858091, LOC103853538, LOC103868083, LOC103857556, LOC103867098, LOC103871375, LOC103859192, LOC103841819, LOC103862005, LOC103830599, LOC103848932, LOC103847191, LOC103831589, TRNAA-AGC, LOC103830928, LOC103859185, LOC103855698, LOC103855843, LOC103844572, LOC103855260,
LOC103862700, LOC103852355, LOC103853573, LOC103859646, LOC103866707, LOC103862354, LOC103839913, LOC103854088, LOC103865371, LOC103857330, LOC103858695, LOC103869519, LOC103842152, LOC103855768, LOC103828949, LOC103851278, LOC103865375, LOC103873627, LOC103835711, LOC103873685, LOC103862396, LOC103829898, LOC103862795, LOC103831247, LOC103828644,
LOC103869660, LOC103870003, LOC103854400, LOC103870877, LOC103840084, LOC103872505, LOC103835223, LOC103861240, LOC103843705, LOC103836436, LOC103841209, LOC103862104, LOC103865192, LOC103830235, LOC103874695, LOC103852516, LOC103853074, LOC103851194, LOC103831035
